Organism: Spirodela polyrhiza
Source: MapMan bin assignment (PLAZA 5.0)

Genes assigned to this bin (2):
- Spipo9G0011400
- Spipo2G0065300

MapMan bin: Protein translocation > nucleus > nucleocytoplasmic transport > cargo receptor activities > import karyopherin (IMB3)
Identifier: 23.5.1.2.4
Parent bin: Protein translocation > nucleus > nucleocytoplasmic transport > cargo receptor activities
